Naphthalene degradation - Salinicoccus halodurans
KEGG pathway shv00626
Organism: Salinicoccus halodurans (Prokaryotes > Bacteria > Bacilli > Salinicoccus)
Derived from the reference map by orthology, which does not show that the pathway is active here.
Class: Metabolism > Xenobiotics biodegradation and metabolism

Reactions:
1-Hydroxymethylnaphthalene => 1-Naphthaldehyde. 1-Hydroxymethylnaphthalene + NAD+ <=> 1-Naphthaldehyde + NADH + H+ (R06917, EC 1.1.1.1). Catalysed by S-(hydroxymethyl)glutathione dehydrogenase / alcohol dehydrogenase: AAT16_10780.
(2-Naphthyl)methanol => 2-Naphthaldehyde. (2-Naphthyl)methanol + NAD+ <=> 2-Naphthaldehyde + NADH + H+ (R06927, EC 1.1.1.1). Catalysed by S-(hydroxymethyl)glutathione dehydrogenase / alcohol dehydrogenase: AAT16_10780.
